NAD biosynthesis in Pseudazoarcus pumilus SY39

Genome GCF_002872475.1 (Betaproteobacteria); 7 of 9 orthologous groups present.

- NadB, Aspartate oxidase (COG0029; EC 1.4.3.16): C0099_RS05125 (WP_102248388.1, 525 aa)
  L-aspartate + O2 = iminosuccinate + H2O2
- NadA, Quinolinate synthase (COG0379; EC 2.5.1.72): C0099_RS04750 (WP_102246377.1, 365 aa)
  iminosuccinate + dihydroxyacetone phosphate = quinolinate + phosphate + 2 H2O + H(+)
- NadC, Nicotinate-nucleotide pyrophosphorylase (COG0157; EC 2.4.2.19): C0099_RS09000 (WP_102247129.1, 282 aa)
  nicotinate beta-D-ribonucleotide + CO2 + diphosphate = quinolinate + 5-phospho-alpha-D-ribose 1-diphosphate + 2 H(+)
- PncB, Nicotinate phosphoribosyltransferase (COG1488; EC 6.3.4.21): C0099_RS00310 (WP_102245584.1, 455 aa)
  5-phospho-alpha-D-ribose 1-diphosphate + nicotinate + ATP + H2O = nicotinate beta-D-ribonucleotide + ADP + phosphate + diphosphate
- NadD, Nicotinate mononucleotide adenylyltransferase (COG1057; EC 2.7.7.18): C0099_RS13020 (WP_102247815.1, 225 aa)
  nicotinate beta-D-ribonucleotide + ATP + H(+) = deamido-NAD(+) + diphosphate
- NadE, NAD+ synthase (COG0171; EC 6.3.1.5): C0099_RS10665 (WP_173768999.1, 538 aa)
  deamido-NAD(+) + NH4(+) + ATP = AMP + diphosphate + NAD(+) + H(+)
- PncC, Nicotinamide mononucleotide deamidase (COG1546; EC 3.5.1.42): C0099_RS13805 (WP_102247957.1, 166 aa)
  beta-nicotinamide D-ribonucleotide + H2O = nicotinate beta-D-ribonucleotide + NH4(+)
Not found in this genome: NadR (COG1056), NadR3 (COG3172)
